Organism: Bacillus cereus ATCC 14579. Proteins placed by automatic annotation (unreviewed entries).

Sub-pathway: 5-amino-6-(D-ribitylamino)uracil from GTP
Step 1 of 4: GTP cyclohydrolase II (EC 3.5.4.25). Genes: BC_3388 (Q81B08)
  GTP + 4 H2O = 2,5-diamino-6-hydroxy-4-(5-phosphoribosylamino)-pyrimidine + formate + 2 phosphate + 3 H(+) [RHEA:23704]
Step 2 of 4: diaminohydroxyphosphoribosylaminopyrimidine deaminase (EC 3.5.4.26); 5-amino-6-(5-phosphoribosylamino)uracil reductase (EC 1.1.1.193). Genes: BC_4109 (Q818X8), BC_3387 (Q81B09)
  2,5-diamino-6-hydroxy-4-(5-phosphoribosylamino)-pyrimidine + H2O + H(+) = 5-amino-6-(5-phospho-D-ribosylamino)uracil + NH4(+) [RHEA:21868]
  5-amino-6-(5-phospho-D-ribitylamino)uracil + NADP(+) = 5-amino-6-(5-phospho-D-ribosylamino)uracil + NADPH + H(+) [RHEA:17845]

Pathway: riboflavin biosynthesis (cofactor biosynthesis) in Bacillus cereus ATCC 14579.
